AGORA2 Acidaminobacter hydrogenoformans DSM 2784: Cell wall biosynthesis
Organism: Acidaminobacter hydrogenoformans DSM 2784
51 reactions and 16 genes.

- N-Acetyl-beta-D-mannosaminyl-1,4-N-acetyl-D- glucosaminyldiphosphoundecaprenol + 45 CDPglycerol <-> 45 CMP + 45 H+ + Prenol-45n teichoic acid in the cytosol. CDP-glycerol polyglycerophosphate glycerophosphotransferase, no gene assigned.
- 45 D-alanine + 45 ATP + Prenol-45n teichoic acid -> 45 AMP + 45 H2O + 45 Diphosphate + Prenol-45n teichoic acid-alanine substituted in the cytosol. D-alanine-polyphosphoribitol ligase, no gene assigned.
- Peptidoglycan polymer (n-1 subunits) + Prenol-45n teichoic acid-alanine substituted <-> glycerol teichoic acid (n=45), linked, D-ala substituted + Undecaprenyl phosphate in the cytosol. Teichoic acid D-alanine substituted export, no gene assigned.
- UDP-N-acetyl-alpha-D-glucosamine(2-) + Undecaprenyl phosphate -> UMP + Undecaprenyl diphospho N-acetyl-glucosamine in the cytosol. UDP-N-acetylglucosamine:undecaprenylphosphate N-acetylglucosamine -1-phosphate transferase (EC 2.7.8.33), encoded by BLP63_RS11595.
- H2O + 30 UDP-N-acetyl-D-galactosamine(2-) + 30 UDPglucose <-> minor teichoic acid (acetylgalactosamine glucose phosphate, n=30) + 30 UDP + 30 UMP in the cytosol. Minor teichoic acid synthesis (n=30), no gene assigned.
- UDP-N-acetylmuramoyl-L-alanyl-gamma-D-glutamyl-L-lysyl-D-alanyl-D-alanine + Undecaprenyl phosphate -> Undecaprenyl-diphospho-N-acetylmuramoyl-L-alanyl-gamma-D-glutamyl-L-lysyl-D-alanyl-D-alanine + UMP in the cytosol. phospho-N-acetylmuramoyl-pentapeptide-transferase (gamma-glutamate) (EC 2.7.8.13), encoded by BLP63_RS02620.
- Undecaprenyl-diphospho-N-acetylmuramoyl-L-alanyl-gamma-D-glutamyl-L-lysyl-D-alanyl-D-alanine + UDP-N-acetyl-alpha-D-glucosamine(2-) -> H+ + Undecaprenyl-diphospho-N-acetylmuramoyl-(N-acetylglucosamine)-L-alanyl-gamma-D-glutamyl-L-lysyl-D-alanyl-D-alanine + UDP in the cytosol. UDP-N-acetylglucosamine-N-acetylmuramyl-(pentapeptide)pyrophosphoryl-undecaprenol N-acetylglucosamine transferase (EC 2.4.1.227), encoded by BLP63_RS02605.
- ATP + Ammonium + Undecaprenyl-diphospho-N-acetylmuramoyl-(N-acetylglucosamine)-L-alanyl-gamma-D-glutamyl-L-lysyl-D-alanyl-D-alanine -> ADP + H+ + phosphate + Undecaprenyl-diphospho-N-acetylmuramoyl-(N-acetylglucosamine)-L-alanyl-D-isoglutaminyl-L-lysyl-D-alanyl-D-alanine in the cytosol. glutamine synthetase (uaaGgla) (EC 6.3.1.2), encoded by BLP63_RS03650.
- Undecaprenyl phosphate + UDP-N-acetylmuramoyl-L-alanyl-D-glutamyl-meso-2,6-diaminopimeloyl-D-alanyl-D-alanine -> Undecaprenyl-diphospho-N-acetylmuramoyl-L-alanyl-D-glutamyl-meso-2,6-diaminopimeloyl-D-alanyl-D-alanine + UMP in the cytosol. phospho-N-acetylmuramoyl-pentapeptide-transferase (meso-2,6-diaminopimelate) (EC 2.7.8.13), encoded by BLP63_RS02620.
- UDP-N-acetyl-alpha-D-glucosamine(2-) + Undecaprenyl-diphospho-N-acetylmuramoyl-L-alanyl-D-glutamyl-meso-2,6-diaminopimeloyl-D-alanyl-D-alanine -> H+ + Undecaprenyl-diphospho-N-acetylmuramoyl-(N-acetylglucosamine)-L-ala-D-glu-meso-2,6-diaminopimeloyl-D-ala-D-ala + UDP in the cytosol. UDP-N-acetylglucosamine-N-acetylmuramyl-(pentapeptide)pyrophosphoryl-undecaprenol N-acetylglucosamine transferase (EC 2.4.1.227), encoded by BLP63_RS02605.
- ATP + Ammonium + Undecaprenyl-diphospho-N-acetylmuramoyl-(N-acetylglucosamine)-L-ala-D-glu-meso-2,6-diaminopimeloyl-D-ala-D-ala -> ADP + H+ + phosphate + Undecaprenyl-diphospho-N-acetylmuramoyl-(N-acetylglucosamine)-L-alanyl-D-glutaminyl-meso-2,6-diaminopimeloyl-D-alanyl-D-alanine in the cytosol. glutamine synthetase (uaagmda) (EC 6.3.1.2), encoded by BLP63_RS03650.
- Peptidoglycan polymer (n-1 subunits) + H+ + Undecaprenyl-diphospho-N-acetylmuramoyl-(N-acetylglucosamine)-L-ala-D-glu-meso-2,6-diaminopimeloyl-D-ala-D-ala -> Peptidoglycan polymer (n subunits) + CO2 + Undecaprenyl diphosphate in the cytosol. Peptidoglycan subunit synthesis, encoded by BLP63_RS13425.
- H2O + Undecaprenyl diphosphate -> H+ + phosphate + Undecaprenyl phosphate in the cytosol. undecaprenyl-diphosphatase (EC 3.6.1.27), encoded by BLP63_RS15690.
- Peptidoglycan polymer (n-1 subunits) + Prenol-45n teichoic acid-glucose substituted <-> glycerol teichoic acid (n=45), linked, glucose substituted + Undecaprenyl phosphate in the cytosol. Teichoic acid glucose substituted export, no gene assigned.
- Peptidoglycan polymer (n-1 subunits) + Prenol-45n teichoic acid <-> glycerol teichoic acid (n=45), linked, unsubstituted + Undecaprenyl phosphate in the cytosol. Teichoic acid unsubstituted export, no gene assigned.
- Prenol-45n teichoic acid + 45 UDPglucose <-> 45 H+ + Prenol-45n teichoic acid-glucose substituted + 45 UDP in the cytosol. Polyglycerol-phosphate alpha-glucosyltransferase, no gene assigned.
- Acetyl-CoA + D-Glucosamine 1-phosphate -> N-Acetyl-D-glucosamine 1-phosphate + CoA + H+ in the cytosol. glucosamine-1-phosphate N-acetyltransferase (EC 2.3.1.157), encoded by BLP63_RS00440 and BLP63_RS00440.
- ATP + Ammonium + Undecaprenyl-diphospho-N-acetylmuramoyl-(N-acetylglucosamine)-L-alanyl-D-glutamyl-L-lysyl-D-alanyl-D-alanine -> ADP + H+ + phosphate + Undecaprenyl-diphospho-N-acetylmuramoyl-(N-acetylglucosamine)-L-alanyl-D-glutaminyl-L-lysyl-D-alanyl-D-alanine in the cytosol. glutamine synthetase (uaaAgld) (EC 6.3.1.2), encoded by BLP63_RS03650.
- Glycerol 3-phosphate + fa6coa,Iso-C16:0 CoA Isohexadecanoyl-CoA <-> 1-hexadecanoyl-sn-glycerol 3-phosphate + CoA in the cytosol. Hexadecanoyl(palmitoyl)-glycerol-3-phosphate O-acyltransferase, encoded by BLP63_RS02365 and BLP63_RS03110.
- 1,2-Diisoheptadecanoyl-sn-glycerol + UDPglucose <-> H+ + Monoglucosyl-1,2 diisoheptadecanoylglycerol + UDP in the cytosol. isoheptadecanoyl-UDP-glucosyltransferase (monoglucosyl), no gene assigned.
- Monoglucosyl-1,2 diisoheptadecanoylglycerol + UDPglucose <-> Diglucosyl-1,2 diisoheptadecanoylglycerol + H+ + UDP in the cytosol. isoheptadecanoyl-UDP-glucosyltransferase (diglucosyl), no gene assigned.
- 24 CDPglycerol + Diglucosyl-1,2 diisoheptadecanoylglycerol <-> 24 CMP + 24 H+ + Isoheptadecanoyllipoteichoic acid (n=24), linked, unsubstituted in the cytosol. isoheptadecanoyl-lipoteichoic acid synthesis (n=24), linked, unsubstituted (EC 2.7.8.12), no gene assigned.
- Isoheptadecanoyllipoteichoic acid (n=24), linked, unsubstituted + 24 UDPglucose <-> 24 H+ + Isoheptadecanoyllipoteichoic acid (n=24), linked, glucose substituted + 24 UDP in the cytosol. Isoheptadecanoyl-lipoteichoic acid synthesis n=24 linked glucose substituted, no gene assigned.
- 24 D-alanine + 24 ATP + Isoheptadecanoyllipoteichoic acid (n=24), linked, unsubstituted -> 24 AMP + 24 H2O + Isoheptadecanoyllipoteichoic acid (n=24), linked, D-alanine substituted + 24 Diphosphate in the cytosol. Isoheptadecanoyl-lipoteichoic acid synthesis n=24 unlinked D-alanine substituted, no gene assigned.
- Isoheptadecanoyllipoteichoic acid (n=24), linked, unsubstituted + 24 UDP-N-acetyl-alpha-D-glucosamine(2-) <-> 24 H+ + Isoheptadecanoyllipoteichoic acid (n=24), linked, N-acetyl-D-glucosamine + 24 UDP in the cytosol. isoheptadecanoyl-lipoteichoic acid synthesis (n=24), linked, N-acetylglucosamine substituted (EC 2.7.8.-), encoded by BLP63_RS11595.
- D-Glucosamine 1-phosphate <-> D-Glucosamine 6-phosphate in the cytosol. phosphoglucosamine mutase (EC 5.4.2.10), encoded by BLP63_RS14400.
- Glycerol 3-phosphate + Stearoyl-CoA (n-C18:0CoA) -> 1-octadecanoyl-sn-glycerol 3-phosphate + CoA in the cytosol. Stearoyl-glycerol-3-phosphate O-acyltransferase, encoded by BLP63_RS03110 and BLP63_RS02365.
- 1,2-Diacyl-sn-glycerol (dioctadecanoyl, n-C18:0) + UDPglucose -> H+ + Monoglucosyl-1,2 distearoylglycerol + UDP in the cytosol. Stearoyl-UDP-glucosyltransferase monoglucosyl, no gene assigned.
- Monoglucosyl-1,2 distearoylglycerol + UDPglucose -> Diglucosyl-1,2 distearoylglycerol + H+ + UDP in the cytosol. Stearoyl-UDP-glucosyltransferase diglucosyl, no gene assigned.
- 24 CDPglycerol + Diglucosyl-1,2 distearoylglycerol <-> 24 CMP + 24 H+ + Stearoyllipoteichoic acid (n=24), linked, unsubstituted in the cytosol. stearoyl-lipoteichoic acid synthesis (n=24), linked, unsubstituted (EC 2.7.8.12), no gene assigned.
- Stearoyllipoteichoic acid (n=24), linked, unsubstituted + 24 UDPglucose <-> 24 H+ + Stearoyllipoteichoic acid (n=24), linked, glucose substituted + 24 UDP in the cytosol. Stearoyl-lipoteichoic acsd synthesis n=24 linked glucose substituted, no gene assigned.
- 24 D-alanine + 24 ATP + Stearoyllipoteichoic acid (n=24), linked, unsubstituted -> 24 AMP + 24 H2O + 24 Diphosphate + Stearoyllipoteichoic acid (n=24), linked, D-alanine substituted in the cytosol. Stearoyl-lipoteichoic acid synthesis n=24 unlinked D-alanine substituted, no gene assigned.
- Stearoyllipoteichoic acid (n=24), linked, unsubstituted + 24 UDP-N-acetyl-alpha-D-glucosamine(2-) <-> 24 H+ + Stearoyllipoteichoic acid (n=24), linked, N-acetyl-D-glucosamine + 24 UDP in the cytosol. stearoyl-lipoteichoic acid synthesis (n=24), linked, N-acetylglucosamine substituted (EC 2.7.8.-), encoded by BLP63_RS11595.
- Glycerol 3-phosphate + Tetradecanoyl-CoA (n-C14:0CoA) <-> 1-tetradecanoyl-sn-glycerol 3-phosphate + CoA in the cytosol. Tetradecanoyl-CoA(myristoyl)-glycerol-3-phosphate O-acyltransferase, encoded by BLP63_RS02365 and BLP63_RS03110.
- dTDP-4-dehydro-6-deoxy-alpha-D-glucose(2-) + L-glutamate -> 2-Oxoglutarate + dTDP-4-amino-4,6-dideoxy-D-galactose in the cytosol. dTDP-4-amino-4,6-dideoxy-D-glucose transaminase (EC 2.6.1.59), encoded by BLP63_RS08615.
- 24 CDPglycerol + Diglucosyl-1,2 dianteisoheptadecanoylglycerol <-> Anteisoheptadecanoyllipoteichoic acid (n=24), linked, unsubstituted + 24 CMP + 24 H+ in the cytosol. anteisoheptadecanoyl-lipoteichoic acid synthesis (n=24), linked, unsubstituted (EC 2.7.8.12), no gene assigned.
- Anteisoheptadecanoyllipoteichoic acid (n=24), linked, unsubstituted + 24 UDPglucose <-> Anteisoheptadecanoyllipoteichoic acid (n=24), linked, glucose substituted + 24 H+ + 24 UDP in the cytosol. Anteisoheptadecanoyl-lipoteichoic acid synthesis n=24 linked glucose substituted, no gene assigned.
- Anteisoheptadecanoyllipoteichoic acid (n=24), linked, unsubstituted + 24 D-alanine + 24 ATP -> Anteisoheptadecanoyllipoteichoic acid (n=24), linked, D-alanine substituted + 24 AMP + 24 H2O + 24 Diphosphate in the cytosol. Anteisoheptadecanoyl-lipoteichoic acid synthesis n=24 unlinked D-alanine substituted, no gene assigned.
- Anteisoheptadecanoyllipoteichoic acid (n=24), linked, unsubstituted + 24 UDP-N-acetyl-alpha-D-glucosamine(2-) <-> Anteisoheptadecanoyllipoteichoic acid (n=24), linked, N-acetyl-D-glucosamine + 24 H+ + 24 UDP in the cytosol. anteisoheptadecanoyl-lipoteichoic acid synthesis (n=24), linked, N-acetylglucosamine substituted (EC 2.7.8.-), encoded by BLP63_RS11595.
- Myristoyllipoteichoic acid (n=24), linked, unsubstituted + 24 UDP-N-acetyl-alpha-D-glucosamine(2-) <-> 24 H+ + Myristoyllipoteichoic acid (n=24), linked, N-acetyl-D-glucosamine + 24 UDP in the cytosol. myristoyl-lipoteichoic acid synthesis (n=24), linked, N-acetylglucosamine substituted (EC 2.7.8.-), encoded by BLP63_RS11595.
- Palmitoyllipoteichoic acid (n=24), linked, unsubstituted + 24 UDP-N-acetyl-alpha-D-glucosamine(2-) <-> 24 H+ + Palmitoyllipoteichoic acid (n=24), linked, N-acetyl-D-glucosamine + 24 UDP in the cytosol. palmitoyl-lipoteichoic acid synthesis (n=24), linked, N-acetylglucosamine substituted (EC 2.7.8.-), encoded by BLP63_RS11595.
- Anteisopentadecanoyllipoteichoic acid (n=24), linked, unsubstituted + 24 UDP-N-acetyl-alpha-D-glucosamine(2-) <-> Anteisopentadecanoyllipoteichoic acid (n=24), linked, N-acetyl-D-glucosamine + 24 H+ + 24 UDP in the cytosol. anteisopentadecanoyl-lipoteichoic acid synthesis (n=24), linked, N-acetylglucosamine substituted (EC 2.7.8.-), encoded by BLP63_RS11595.
- Isotetradecanoyllipoteichoic acid (n=24), linked, unsubstituted + 24 UDP-N-acetyl-alpha-D-glucosamine(2-) <-> 24 H+ + Isotetradecanoyllipoteichoic acid (n=24), linked, N-acetyl-D-glucosamine + 24 UDP in the cytosol. isotetradecanoyl-lipoteichoic acid synthesis (n=24), linked, N-acetylglucosamine substituted (EC 2.7.8.-), encoded by BLP63_RS11595.
- Isopentadecanoyllipoteichoic acid (n=24), linked, unsubstituted + 24 UDP-N-acetyl-alpha-D-glucosamine(2-) <-> 24 H+ + Isopentadecanoyllipoteichoic acid (n=24), linked, N-acetyl-D-glucosamine + 24 UDP in the cytosol. isopentadecanoyl-lipoteichoic acid synthesis (n=24), linked, N-acetylglucosamine substituted (EC 2.7.8.-), encoded by BLP63_RS11595.
- Isohexadecanoyllipoteichoic acid (n=24), linked, unsubstituted + 24 UDP-N-acetyl-alpha-D-glucosamine(2-) <-> 24 H+ + Isohexadecanoyllipoteichoic acid (n=24), linked, N-acetyl-D-glucosamine + 24 UDP in the cytosol. isohexadecanoyl-lipoteichoic acid synthesis (n=24), linked, N-acetylglucosamine substituted (EC 2.7.8.-), encoded by BLP63_RS11595.
- H+ + NADPH + UDP-N-acetyl-3-O-(1-carboxyvinyl)-D-glucosamine -> NADP+ + UDP-N-acetylmuramate in the cytosol. UDP-N-acetylenolpyruvoylglucosamine reductase (EC 1.1.1.158), encoded by BLP63_RS09965.
- L-alanine + ATP + UDP-N-acetylmuramate -> ADP + H+ + phosphate + UDP-N-acetylmuramoyl-L-alanine in the cytosol. UDP-N-acetylmuramoyl-L-alanine synthetase (EC 6.3.2.8), encoded by BLP63_RS00455.
- ATP + D-Glutamate + UDP-N-acetylmuramoyl-L-alanine -> ADP + H+ + phosphate + UDP-N-acetylmuramoyl-L-alanyl-D-glutamate in the cytosol. UDP-N-acetylmuramoyl-L-alanyl-D-glutamate synthetase (EC 6.3.2.9), encoded by BLP63_RS02615.
- meso-2,6-Diaminoheptanedioate + ATP + UDP-N-acetylmuramoyl-L-alanyl-D-glutamate -> ADP + H+ + phosphate + UDP-N-acetylmuramoyl-L-alanyl-D-gamma-glutamyl-meso-2,6-diaminopimelate in the cytosol. UDP-N-acetylmuramoyl-L-alanyl-D-glutamyl-meso-2,6-diaminopimelate synthetase (EC 6.3.2.13), encoded by BLP63_RS02625.
- D-Alanyl-D-alanine + ATP + UDP-N-acetylmuramoyl-L-alanyl-D-gamma-glutamyl-meso-2,6-diaminopimelate -> ADP + H+ + phosphate + UDP-N-acetylmuramoyl-L-alanyl-D-glutamyl-meso-2,6-diaminopimeloyl-D-alanyl-D-alanine in the cytosol. UDP-N-acetylmuramoyl-L-alanyl-D-glutamyl-meso-2,6-diaminopimeloyl-D-alanyl-D-alanine synthetase (EC 6.3.2.15), no gene assigned.
- Farnesyl diphosphate + 8 Isopentenyl diphosphate -> 8 Diphosphate + Undecaprenyl diphosphate in the cytosol. Undecaprenyl diphosphate synthase (EC 2.5.1.31), encoded by BLP63_RS02220.

Genes: BLP63_RS11595, BLP63_RS00440, BLP63_RS03650, BLP63_RS02365, BLP63_RS03110, BLP63_RS02620, BLP63_RS13425, BLP63_RS14400, BLP63_RS08615, BLP63_RS02625, BLP63_RS02605, BLP63_RS02615, BLP63_RS00455, BLP63_RS09965, BLP63_RS15690, BLP63_RS02220